Protein translocation > nucleus > nucleocytoplasmic transport > nuclear pore complex (NPC) > outer ring > scaffold nucleoporin (NUP43)
Brassica rapa, MapMan bin assignment (PLAZA 5.0)

Identifier: 23.5.1.1.1.6
Parent bin: Protein translocation > nucleus > nucleocytoplasmic transport > nuclear pore complex (NPC) > outer ring

Genes assigned to this bin (1):
- BraA03t15077Z
